LPS core biosynthesis in Achromobacter spanius

Class: Bacterial outer membrane biogenesis. Proteins placed by automatic annotation (unreviewed entries).

Member: lipid IVA 3-deoxy-D-manno-octulosonic acid transferase (EC 2.4.99.12). Genes: CLM73_27895 (A0A2S0IF66)
  lipid IVA (E. coli) + CMP-3-deoxy-beta-D-manno-octulosonate = alpha-Kdo-(2->6)-lipid IVA (E. coli) + CMP + H(+) [RHEA:28066]
Member: 3-deoxy-D-manno-octulosonic acid kinase (EC 2.7.1.166). Genes: kdkA (CLM73_08495, A0A2S0I544)
  an alpha-Kdo-(2->6)-lipid IVA + ATP = a 4-O-phospho-alpha-Kdo-(2->6)-lipid IVA + ADP + H(+) [RHEA:74271]
